Organism: Rattus norvegicus (translated from human by orthology)

Regulation collected from pathway and interaction resources:
A6JH03 activates (majority of sources) or inhibits [this gene product] [HPRD, Lit-BM-17, PhosphoPoint, PhosphoSite, SIGNOR, SPIKE, Wang, dbPTM, iPTMnet; PMID 9647649, 23443559, 25660448, 32606248, 24695856, 12140259, 21076410]
Nek2l1 activates (majority of sources) or inhibits [this gene product] [HPRD, Lit-BM-17, PhosphoPoint, PhosphoSite, SIGNOR, SPIKE, Wang, dbPTM, iPTMnet; PMID 9647649, 23443559, 25660448, 32606248, 24695856, 12140259, 21076410]
Lrrc45 activates [this gene product] [SIGNOR; PMID 24035387]
Pcm1 activates [this gene product] [SIGNOR, Wang; PMID 15659651]
Ppp1ca (Serine/threonine-protein phosphatase PP1-alpha catalytic subunit) acts on [this gene product] [DEPOD; PMID 10880350]
Ppp1cb (Serine/threonine-protein phosphatase PP1-beta catalytic subunit) acts on [this gene product] [DEPOD; PMID 10880350]
Ppp1cc (Serine/threonine-protein phosphatase PP1-gamma catalytic subunit) acts on [this gene product] [DEPOD; PMID 10880350]
Scyl1 (N-terminal kinase-like protein) inhibits [this gene product] [SIGNOR; PMID 24769208]
Sik2 inhibits [this gene product] [IntAct, PhosphoSite, SIGNOR, iPTMnet; PMID 20708153]
Signalling regulators without a cited paper, each activates [this gene product]: A6K4V7, Camkk1, Clk2, Fgfr2 [Wang]
A0A0G2JSI8 regulates transcription of [this gene product] [HTRIdb; PMID 20610535]
Binding partners, no direction known: Atf7ip [HPRD, SPIKE; PMID 15231748]; Plekha5 [SPIKE; PMID 20936779]; Ywhag [HPRD, Wang; PMID 15324660]

Target: Cep250
Identifier: F1M7J7